Organism: Solanum lycopersicum
Source: MapMan bin assignment (PLAZA 5.0)

Genes assigned to this bin (1):
- XRN4 (protein ETHYLENE-INSENSITIVE5)

MapMan bin: RNA processing > RNA surveillance > mRNA deadenylation-dependent decay > exoribonuclease (XRN4)
Identifier: 16.4.2.3
Parent bin: RNA processing > RNA surveillance > mRNA deadenylation-dependent decay
